tRNA Charging (SMP0390267)

Organism: Dialister invisus DSM 15470
Category: Metabolite Pathway / Metabolic
Propagated by homology from SMP0000820

Summary:
This pathway is a compilation of Escherichia coli tRNA charging reactions involving amino acids transported into the cell. The aminoacyl-tRNA synthetase is an enzyme that attaches the appropriate amino acid onto its tRNA by catalyzing the esterification of a specific cognate amino acid or its precursor to one of all its compatible cognate tRNAs to form an aminoacyl-tRNA, which plays an important role in RNA translation. 20 different Aminoacyl-tRNA synthetases can make 20 different types of aa-tRNA for each amino acid according to the genetic code. This process is called "charging" or "loading" the tRNA with amino acid. Ribosome can transfer the amino acid from tRNA to a growing peptide after the tRNA is charged.

Reactions among these elements:
1. Adenosine triphosphate + L-Arginine + tRNA(Arg) => Adenosine monophosphate + Pyrophosphate + L-Arginyl-tRNA(Arg); enzyme: Arginine--tRNA ligase
2. Adenosine triphosphate + L-Lysine + tRNA(Lys) => Adenosine monophosphate + Pyrophosphate + L-Lysyl-tRNA(Lys); enzyme: Lysine--tRNA ligase
3. Adenosine triphosphate + L-Valine + tRNA(Val) => Adenosine monophosphate + Pyrophosphate + L-Valyl-tRNA(Val); enzyme: Valine--tRNA ligase

Proteins:
Transporter; Arginine--tRNA ligase; Cysteine--tRNA ligase; Glutamate--tRNA ligase; Glycine--tRNA ligase beta subunit; Serine--tRNA ligase; Valine--tRNA ligase; Isoleucine--tRNA ligase; Tyrosine--tRNA ligase; Tryptophan--tRNA ligase; Phenylalanine--tRNA ligase alpha subunit; Phenylalanine--tRNA ligase beta subunit; Aspartate--tRNA(Asp/Asn) ligase; Histidine--tRNA ligase; Lysine--tRNA ligase; Methionine--tRNA ligase; Proline--tRNA ligase

Genes in the diagram:
GCWU000321_00994, GCWU000321_02015, gltX, valS, GCWU000321_00475, GCWU000321_02010, GCWU000321_00710, GCWU000321_00166, GCWU000321_00165, GCWU000321_01987, GCWU000321_00842, GCWU000321_00843, GCWU000321_00845, GCWU000321_00844, GCWU000321_00960, GCWU000321_00709

Compounds and other labels in the diagram:
Adenosine diphosphate; Adenosine monophosphate; Adenosine triphosphate; Amino acid; Glycine; Glycyl-tRNA(Gly); Hydrogen Ion; Isoleucine--tRNA ligase; L-Alanine; L-Alanyl-tRNA(Ala); L-Arginine; L-Arginyl-tRNA(Arg); L-Asparagine; L-Asparaginyl-tRNA(Asn); L-Aspartic acid; L-Aspartyl-tRNA(Asp); L-Cysteine; L-Cysteinyl-tRNA(Cys); L-Glutamic acid; L-Glutamine; L-Glutaminyl-tRNA(Gln); L-Glutamyl-tRNA(Glu); L-Histidine; L-Histidyl-tRNA(His); L-Isoleucine; L-Isoleucyl-tRNA(Ile); L-Leucine; L-Leucyl-tRNA(Leu); L-Lysine; L-Lysyl-tRNA(Lys); L-Methionine; L-methionyl-tRNA(Met); L-Phenylalanine; L-Phenylalanyl-tRNA(Phe); L-Proline; L-Prolyl-tRNA(Pro); L-Serine; L-Seryl-tRNA(Ser); L-Threonine; L-Threonyl-tRNA(Thr); L-Tryptophan; L-Tryptophyl-tRNA(Trp); L-Tyrosine; L-Tyrosyl-tRNA(Tyr); L-Valine; L-Valyl-tRNA(Val); Protein; Putrescine; Pyrophosphate; tRNA(Ala); tRNA(Arg); tRNA(Asn); tRNA(Asp); tRNA(Cys); tRNA(Gln); tRNA(Glu); tRNA(gly); tRNA(His); tRNA(Ile); tRNA(Leu); tRNA(Lys);  tRNA(Met); tRNA(Phe); tRNA(Pro); tRNA(Ser); tRNA(Thr); tRNA(Trp); tRNA(Tyr); tRNA(Val)